# DBF4
Organism: Homo sapiens

Predicted complexes listed under this subunit:
- CDC7, IQGAP2, DBF4 [hu.MAP3]
- Cdc7p/Dbf4p complex: CDC7, DBF4B, DBF4 [Compleat, hu.MAP2; PMID 8474449]